Glycerolipid metabolism - Borrelia tanukii
KEGG pathway batn00561
Organism: Borrelia tanukii (Prokaryotes > Bacteria > Spirochaetota > Borreliella)
Projected from a reference pathway through KEGG orthologs, so not all of it need apply to this organism.
Only part of this genome's gene assignments is listed here.
Class: Metabolism > Lipid metabolism

Reactions:
  sn-Glycerol 3-phosphate => 1-Acyl-sn-glycerol 3-phosphate. sn-Glycerol 3-phosphate + Acyl-CoA <=> 1-Acyl-sn-glycerol 3-phosphate + CoA (R00851, EC 2.3.1.15). Catalysed by glycerol-3-phosphate O-acyltransferase: QIA26_02125.
  Glycerol => sn-Glycerol 3-phosphate. ATP + Glycerol <=> ADP + sn-Glycerol 3-phosphate (R00847, EC 2.7.1.30). Catalysed by glycerol kinase: glpK (QIA26_01710).
